One subsystem of Tomato (AsaLap/PlantGEMs), a genome-scale metabolic model of Solanum lycopersicum: 50 reactions and 118 genes.

1. pyruvate kinase, putative, EC 2.7.1.40
   ADP_p + Phosphoenolpyruvate_p => ATP_p + Pyruvate_p  (compartment p)
   Genes: Solyc08g077180.3.1 or Solyc03g007810.3.1 or Solyc01g049650.3.1 or Solyc04g008740.3.1 or Solyc01g049650.3.1 or Solyc04g008740.3.1 or Solyc10g083720.3.1 or Solyc09g008840.4.1 or Solyc11g007690.3.1 or Solyc01g049650.3.1 or Solyc04g008740.3.1 or Solyc01g049650.3.1 or Solyc04g008740.3.1 or Solyc01g049650.3.1 or Solyc04g008740.3.1 or Solyc04g008740.3.1 or Solyc01g049650.3.1 or Solyc03g007810.3.1 or Solyc08g077180.3.1 or Solyc01g049650.3.1 or Solyc04g008740.3.1 or Solyc04g008740.3.1 or Solyc01g049650.3.1

2. adenylosuccinate lyase, putative / adenylosuccinase, putative, EC 4.3.2.2
   N6-(1,2-Dicarboxyethyl)-AMP <=> Fumarate + AMP_c  (cytosol)
   Genes: Solyc07g006530.3.1 or Solyc07g006530.3.1

3. adenylate kinase -related protein, EC 2.7.4.3
   AMP_c + ATP_c <=> 2 ADP_c  (cytosol)
   Genes: Solyc06g065270.4.1 or Solyc03g111200.3.1 or Solyc05g014980.4.1

4. pyruvate kinase, putative, EC 2.7.1.40
   ADP_c + Phosphoenolpyruvate_c => ATP_c + Pyruvate_c  (cytosol)
   Genes: Solyc08g077180.3.1 or Solyc03g007810.3.1 or Solyc01g049650.3.1 or Solyc04g008740.3.1 or Solyc01g049650.3.1 or Solyc04g008740.3.1 or Solyc10g083720.3.1 or Solyc09g008840.4.1 or Solyc11g007690.3.1 or Solyc01g049650.3.1 or Solyc04g008740.3.1 or Solyc01g049650.3.1 or Solyc04g008740.3.1 or Solyc01g049650.3.1 or Solyc04g008740.3.1 or Solyc04g008740.3.1 or Solyc01g049650.3.1 or Solyc03g007810.3.1 or Solyc08g077180.3.1 or Solyc01g049650.3.1 or Solyc04g008740.3.1 or Solyc04g008740.3.1 or Solyc01g049650.3.1

5. apyrase (APY1), EC 3.6.1.15, 3.6.1.3, 3.6.1.5, 3.6.1.8, 3.6.3.1, 3.6.3.10, 3.6.3.11, 3.6.3.12, 3.6.3.14, 3.6.3.15, 3.6.3.16, 3.6.3.17, 3.6.3.18, 3.6.3.19, 3.6.3.2, 3.6.3.20, 3.6.3.21, 3.6.3.22, 3.6.3.23, 3.6.3.24, 3.6.3.25, 3.6.3.26, 3.6.3.27, 3.6.3.28, 3.6.3.29, 3.6.3.3, 3.6.3.30, 3.6.3.31, 3.6.3.32, 3.6.3.33, 3.6.3.34, 3.6.3.35, 3.6.3.36, 3.6.3.37, 3.6.3.38, 3.6.3.39, 3.6.3.4, 3.6.3.40, 3.6.3.41, 3.6.3.42, 3.6.3.43, 3.6.3.44, 3.6.3.46, 3.6.3.47, 3.6.3.48, 3.6.3.49, 3.6.3.5, 3.6.3.50, 3.6.3.51, 3.6.3.52, 3.6.3.53, 3.6.3.6, 3.6.3.7, 3.6.3.8, 3.6.3.9, 3.6.4.1, 3.6.4.10, 3.6.4.11, 3.6.4.2, 3.6.4.3, 3.6.4.4, 3.6.4.5, 3.6.4.6, 3.6.4.7, 3.6.4.8, 3.6.4.9
   ATP_c + H2O_c => ADP_c + Orthophosphate_c  (cytosol)
   Genes: Solyc11g072880.2.1 or Solyc01g096190.3.1 or Solyc11g072880.2.1 or Solyc01g096190.3.1 or Solyc03g097800.4.1 or Solyc06g062780.4.1 or Solyc12g044920.3.1 or Solyc05g010120.4.1 or Solyc03g121810.2.1 or Solyc02g080540.1.1 or Solyc12g005060.1.1 or Solyc07g017780.4.1 or Solyc03g117150.3.1 or Solyc07g005033.1.1 or Solyc03g113400.4.1 or Solyc06g071100.4.1 or Solyc08g078200.2.1 or Solyc12g010360.2.1 or Solyc12g044920.3.1 or Solyc06g062780.4.1 or Solyc03g121810.2.1 or Solyc06g062780.4.1 or Solyc05g010120.4.1 or Solyc12g044920.3.1 or Solyc03g121810.2.1 or Solyc06g062780.4.1 or Solyc12g044920.3.1 or Solyc03g121810.2.1 or Solyc05g006640.4.1 or Solyc01g011100.2.1 or Solyc08g080890.3.1 or Solyc11g062100.1.1 or Solyc12g044920.3.1 or Solyc06g062780.4.1 or Solyc03g121810.2.1 or Solyc12g044920.3.1 or Solyc06g062780.4.1 or Solyc03g121810.2.1 or Solyc04g081090.3.1 or Solyc02g084360.3.1 or Solyc10g054590.2.1 or Solyc10g054570.2.1 or Solyc10g054560.2.1 or Solyc01g111760.4.1 or Solyc10g055670.2.1 or Solyc06g063330.3.1 or Solyc12g055800.3.1 or Solyc06g066810.3.1 or Solyc11g050880.2.1 or Solyc12g040520.2.1 or Solyc11g013700.2.1 or Solyc07g005033.1.1 or Solyc07g017780.4.1 or Solyc03g117150.3.1 or Solyc12g010360.2.1 or Solyc06g071100.4.1 or Solyc03g113400.4.1 or Solyc08g078200.2.1 or Solyc07g005033.1.1 or Solyc07g017780.4.1 or Solyc03g117150.3.1 or Solyc03g113400.4.1 or Solyc12g010360.2.1 or Solyc06g071100.4.1 or Solyc08g078200.2.1 or Solyc00g500345.1.1 or Solyc07g017780.4.1 or Solyc07g005033.1.1 or Solyc03g117150.3.1 or Solyc06g071100.4.1 or Solyc03g113400.4.1 or Solyc12g010360.2.1 or Solyc08g078200.2.1 or Solyc07g009130.4.1 or Solyc01g110120.3.1 or Solyc07g032080.3.1 or Solyc11g072530.2.1 or Solyc06g075400.3.1 or Solyc02g092450.3.1 or Solyc02g064680.4.1 or Solyc04g077870.3.1 or Solyc04g016260.3.1 or Solyc10g079300.2.1 or Solyc07g008320.3.1 or Solyc07g005037.1.1 or Solyc08g067480.4.1 or Solyc06g067880.3.1 or Solyc06g075400.3.1 or Solyc11g072530.2.1 or Solyc07g032080.3.1 or Solyc01g110120.3.1 or Solyc03g115110.4.1 or Solyc04g016260.3.1 or Solyc10g079300.2.1 or Solyc02g092450.3.1 or Solyc02g064680.4.1 or Solyc04g077870.3.1 or Solyc07g008320.3.1 or Solyc08g081910.3.1 or Solyc08g008210.3.1 or Solyc12g056110.2.1 or Solyc06g062780.4.1 or Solyc12g044920.3.1 or Solyc03g121810.2.1 or Solyc05g010120.4.1 or Solyc02g069420.4.1 or Solyc07g008320.3.1 or Solyc03g123890.4.1 or Solyc07g008320.3.1 or Solyc03g123890.4.1 or Solyc06g062780.4.1 or Solyc12g044920.3.1 or Solyc05g010120.4.1 or Solyc03g121810.2.1 or Solyc06g062780.4.1 or Solyc12g044920.3.1 or Solyc05g010120.4.1 or Solyc03g121810.2.1 or Solyc10g081530.2.1 or Solyc10g081530.2.1 or Solyc07g005940.4.1 or Solyc12g009890.3.1 or Solyc07g005033.1.1 or Solyc07g017780.4.1 or Solyc03g117150.3.1 or Solyc12g010360.2.1 or Solyc03g113400.4.1 or Solyc06g071100.4.1 or Solyc08g078200.2.1 or Solyc06g071100.4.1 or Solyc03g113400.4.1 or Solyc07g017780.4.1 or Solyc07g005033.1.1 or Solyc03g117150.3.1 or Solyc08g078200.2.1 or Solyc12g010360.2.1 or Solyc04g016260.3.1 or Solyc10g079300.2.1 or Solyc02g092450.3.1 or Solyc02g064680.4.1 or Solyc04g077870.3.1 or Solyc07g008320.3.1 or Solyc01g073690.2.1 or Solyc03g113400.4.1 or Solyc06g071100.4.1 or Solyc08g078200.2.1 or Solyc07g005033.1.1 or Solyc07g017780.4.1 or Solyc03g117150.3.1 or Solyc12g010360.2.1 or Solyc07g008320.3.1 or Solyc03g123890.4.1 or Solyc01g096190.3.1 or Solyc11g072880.2.1 or Solyc02g080540.1.1 or Solyc12g005060.1.1 or Solyc01g104920.3.1 or Solyc08g081910.3.1 or Solyc08g008210.3.1 or Solyc12g056110.2.1 or Solyc07g008320.3.1 or Solyc03g123890.4.1 or Solyc07g017780.4.1 or Solyc07g005033.1.1 or Solyc03g117150.3.1 or Solyc06g071100.4.1 or Solyc03g113400.4.1 or Solyc12g010360.2.1 or Solyc08g078200.2.1 or Solyc02g064680.4.1 or Solyc02g092450.3.1 or Solyc04g077870.3.1 or Solyc04g016260.3.1 or Solyc10g079300.2.1 or Solyc01g110120.3.1 or Solyc07g032080.3.1 or Solyc11g072530.2.1 or Solyc06g075400.3.1 or Solyc04g007550.4.1 or Solyc05g008460.4.1 or Solyc02g091130.3.1 or Solyc00g500064.1.1 or Solyc04g007550.4.1 or Solyc05g008460.4.1 or Solyc02g091130.3.1 or Solyc00g500064.1.1 or Solyc05g008460.4.1 or Solyc04g007550.4.1 or Solyc02g091130.3.1 or Solyc00g500064.1.1 or Solyc11g017170.1.1 or Solyc02g068490.4.1 or Solyc03g095190.4.1 or Solyc07g005037.1.1 or Solyc06g071100.4.1 or Solyc03g113400.4.1 or Solyc07g017780.4.1 or Solyc03g117150.3.1 or Solyc07g005033.1.1 or Solyc08g078200.2.1 or Solyc12g010360.2.1

6. nucleoside diphosphate kinase 1 (NDK1), EC 2.7.4.6
   GDP + ATP_c <=> GTP_c + ADP_c  (cytosol)
   Genes: Solyc08g082430.4.1 or Solyc08g008340.4.1 or Solyc06g071960.4.1 or Solyc03g110960.3.1

7. guanylate kinase, putative, EC 2.7.4.8
   GMP + ATP_c <=> ADP_c + GDP  (cytosol)
   Genes: Solyc11g005900.2.1

8. nucleoside diphosphate kinase 1 (NDK1), EC 2.7.4.6
   IDP + ATP_c <=> ITP + ADP_c  (cytosol)
   Genes: Solyc08g082430.4.1 or Solyc08g008340.4.1 or Solyc06g071960.4.1 or Solyc03g110960.3.1

9. nucleoside diphosphate kinase 1 (NDK1), EC 2.7.4.6
   dADP + ATP_c <=> dATP_c + ADP_c  (cytosol)
   Genes: Solyc08g082430.4.1 or Solyc08g008340.4.1 or Solyc06g071960.4.1 or Solyc03g110960.3.1

10. nucleoside diphosphate kinase 1 (NDK1), EC 2.7.4.6
   dGDP + ATP_c <=> dGTP_c + ADP_c  (cytosol)
   Genes: Solyc08g082430.4.1 or Solyc08g008340.4.1 or Solyc06g071960.4.1 or Solyc03g110960.3.1

11. ribonucleoside-diphosphate reductase small chain, putative / ribonucleotide reductase, putative, EC 1.17.4.1
   Thioredoxin + ADP_c => dADP + Oxidized thioredoxin + H2O_c  (cytosol)
   Genes: Solyc04g051350.3.1 or Solyc04g012060.3.1 or Solyc01g080210.3.1 or Solyc02g094160.1.1 or Solyc02g094160.1.1 or Solyc01g080210.3.1

12. acid phosphatase survival protein SurE, putative, EC 3.1.3.5
   AMP_c + H2O_c => Adenosine + Orthophosphate_c  (cytosol)
   Genes: Solyc06g062750.3.1 or Solyc03g121730.3.1 or Solyc06g054250.4.1 or Solyc09g075990.3.1

13. adenosine/AMP deaminase family protein, EC 3.5.4.4
   Adenosine + H2O_c => Inosine + NH3_c  (cytosol)
   Genes: Solyc10g005310.3.1

14. GMP synthase [glutamine-hydrolyzing], putative / glutamine amidotransferase, putative, EC 6.3.5.2
   ATP_c + Xanthosine 5'-phosphate + NH3_c => AMP_c + Pyrophosphate_c + GMP  (cytosol)
   Genes: Solyc08g081150.4.1

15. ribose-phosphate pyrophosphokinase 2 / phosphoribosyl diphosphate synthetase 2 (PRS2), EC 2.7.6.1
   D-Ribose 5-phosphate + ATP_c <=> AMP_c + 5-Phospho-alpha-D-ribose 1-diphosphate  (cytosol)
   Genes: Solyc08g077200.4.1 or Solyc10g024410.2.1 or Solyc06g061040.4.1 or Solyc10g024410.2.1 or Solyc08g077200.4.1 or Solyc06g061040.4.1

16. amidophosphoribosyltransferase / glutamine phosphoribosylpyrophosphate amidotransferase / phosphoribosyldiphosphate 5-amidotransferase, EC 2.4.2.14
   L-Glutamine_c + 5-Phospho-alpha-D-ribose 1-diphosphate + H2O_c => 5-Phosphoribosylamine + Pyrophosphate_c + L-Glutamate_c  (cytosol)
   Genes: Solyc01g110520.3.1 or Solyc01g088360.4.1 or Solyc01g110520.3.1 or Solyc01g088360.4.1 or Solyc01g110520.3.1 or Solyc01g088360.4.1

17. phosphoribosylamine--glycine ligase (PUR2), EC 6.3.4.13
   ATP_c + 5-Phosphoribosylamine + Glycine_c => 5'-Phosphoribosylglycinamide + ADP_c + Orthophosphate_c  (cytosol)
   Genes: Solyc01g103440.3.1

18. nucleoside diphosphate kinase 1 (NDK1), EC 2.7.4.6
   dIDP + ATP_c <=> dITP + ADP_c  (cytosol)
   Genes: Solyc08g082430.4.1 or Solyc08g008340.4.1 or Solyc06g071960.4.1 or Solyc03g110960.3.1

19. phosphoribosylamidoimidazole-succinocarboxamide synthase / SAICAR synthetase (PUR7), EC 6.3.2.6
   ATP_c + 1-(5-Phospho-D-ribosyl)-5-amino-4-imidazolecarboxylate + L-Aspartate_c <=> ADP_c + Orthophosphate_c + 1-(5'-Phosphoribosyl)-5-amino-4-(N-succinocarboxamide)-imidazole  (cytosol)
   Genes: Solyc01g081300.4.1

20. adenylosuccinate lyase, putative / adenylosuccinase, putative, EC 4.3.2.2
   1-(5'-Phosphoribosyl)-5-amino-4-(N-succinocarboxamide)-imidazole <=> 1-(5'-Phosphoribosyl)-5-amino-4-imidazolecarboxamide + Fumarate  (cytosol)
   Genes: Solyc07g006530.3.1 or Solyc07g006530.3.1

21. 10-Formyltetrahydrofolate:5'-phosphoribosyl-5-amino-4-imidazolecarboxamide formyltransferase, EC 2.1.2.3
   10-Formyltetrahydrofolate + 1-(5'-Phosphoribosyl)-5-amino-4-imidazolecarboxamide => 1-(5'-Phosphoribosyl)-5-formamido-4-imidazolecarboxamide + Tetrahydrofolate  (cytosol)
   Genes: Solyc08g075160.3.1

22. apyrase, EC 3.6.1.5
   ADP_c + H2O_c => AMP_c + Orthophosphate_c  (cytosol)
   Genes: Solyc08g016010.3.1 or Solyc12g096560.2.1 or Solyc09g092400.2.1 or Solyc12g098540.2.1 or Solyc02g032550.3.1 or Solyc12g096560.2.1 or Solyc08g016010.3.1 or Solyc02g081980.3.1 or Solyc09g092400.2.1 or Solyc12g098540.2.1 or Solyc02g032550.3.1

23. acid phosphatase survival protein SurE, putative, EC 3.1.3.5
   dGMP + H2O_c <=> Deoxyguanosine + Orthophosphate_c  (cytosol)
   Genes: Solyc06g062750.3.1 or Solyc03g121730.3.1 or Solyc06g054250.4.1 or Solyc09g075990.3.1

24. acid phosphatase survival protein SurE, putative, EC 3.1.3.5
   dAMP + H2O_c <=> Deoxyadenosine + Orthophosphate_c  (cytosol)
   Genes: Solyc06g062750.3.1 or Solyc03g121730.3.1 or Solyc06g054250.4.1 or Solyc09g075990.3.1

25. adenosine/AMP deaminase family protein, EC 3.5.4.4
   Deoxyadenosine + H2O_c <=> Deoxyinosine + NH3_c  (cytosol)
   Genes: Solyc10g005310.3.1

26. inosine triphosphate pyrophosphatase, putative, HAM1 family protein, EC 3.6.1.19
   dITP + H2O_c => 2'-Deoxyinosine 5'-phosphate + Pyrophosphate_c  (cytosol)
   Genes: Solyc09g091420.4.1

27. acid phosphatase survival protein SurE, putative, EC 3.1.3.5
   GMP + H2O_c => Guanosine + Orthophosphate_c  (cytosol)
   Genes: Solyc06g062750.3.1 or Solyc03g121730.3.1 or Solyc06g054250.4.1 or Solyc09g075990.3.1

28. acid phosphatase survival protein SurE, putative, EC 3.1.3.5
   IMP + H2O_c => Inosine + Orthophosphate_c  (cytosol)
   Genes: Solyc06g062750.3.1 or Solyc03g121730.3.1 or Solyc06g054250.4.1 or Solyc09g075990.3.1

29. inosine-5'-monophosphate dehydrogenase, putative, EC 1.1.1.205
   IMP + NAD+ + H2O_c <=> Xanthosine 5'-phosphate + NADH + H+_c  (cytosol)
   Genes: Solyc10g079500.2.1 or Solyc10g079500.2.1

30. GMP synthase [glutamine-hydrolyzing], putative / glutamine amidotransferase, putative, EC 6.3.5.2
   ATP_c + Xanthosine 5'-phosphate + L-Glutamine_c + H2O_c => AMP_c + Pyrophosphate_c + GMP + L-Glutamate_c  (cytosol)
   Genes: Solyc08g081150.4.1

31. acid phosphatase survival protein SurE, putative, EC 3.1.3.5
   Xanthosine 5'-phosphate + H2O_c => Xanthosine + Orthophosphate_c  (cytosol)
   Genes: Solyc06g062750.3.1 or Solyc03g121730.3.1 or Solyc06g054250.4.1 or Solyc09g075990.3.1

32. xanthine dehydrogenase, putative, EC 1.17.1.4, 1.17.3.2, 1.17.3.2
   Hypoxanthine + Oxygen_c + H2O_c => Xanthine + H2O2  (cytosol)
   Genes: Solyc11g065920.2.1 or Solyc11g065930.3.1

33. xanthine dehydrogenase, putative, EC 1.17.1.4, 1.17.3.2, 1.17.3.2
   Xanthine + NADH => Hypoxanthine + NAD+ + H2O_c  (cytosol)
   Genes: Solyc11g065920.2.1 or Solyc11g065930.3.1

34. xanthine dehydrogenase, putative, EC 1.17.1.4, 1.17.3.2, 1.17.3.2
   Xanthine + NAD+ + H2O_c => Urate + NADH + H+_c  (cytosol)
   Genes: Solyc11g065920.2.1 or Solyc11g065930.3.1

35. uricase / urate oxidase / nodulin 35, putative, EC 1.7.3.3
   Urate + Oxygen_c + H2O_c => 5-Hydroxyisourate + H2O2  (cytosol)
   Genes: Solyc11g006550.3.1

36. xanthine dehydrogenase, putative, EC 1.17.1.4, 1.17.3.2, 1.17.3.2
   Xanthine + H2O_c + Oxygen_c => Urate + H2O2  (cytosol)
   Genes: Solyc11g065920.2.1 or Solyc11g065930.3.1

37. AIR synthase-related family protein, EC 6.3.5.3
   ATP_c + 5'-Phosphoribosyl-N-formylglycinamide + L-Glutamine_c + H2O_c => 2-(Formamido)-N1-(5'-phosphoribosyl)acetamidine + ADP_c + Orthophosphate_c + L-Glutamate_c  (cytosol)
   Genes: Solyc02g076720.3.1

38. inosine triphosphate pyrophosphatase, putative, HAM1 family protein, EC 3.6.1.19
   ITP + H2O_c => IMP + Pyrophosphate_c  (cytosol)
   Genes: Solyc09g091420.4.1

39. inosine triphosphate pyrophosphatase, putative, HAM1 family protein, EC 3.6.1.19
   dGTP_c + H2O_c => dGMP + Pyrophosphate_c  (cytosol)
   Genes: Solyc09g091420.4.1

40. inosine triphosphate pyrophosphatase, putative, HAM1 family protein, EC 3.6.1.19
   GTP_c + H2O_c => GMP + Pyrophosphate_c  (cytosol)
   Genes: Solyc09g091420.4.1

41. inosine triphosphate pyrophosphatase, putative, HAM1 family protein, EC 3.6.1.19
   XTP + H2O_c => Xanthosine 5'-phosphate + Pyrophosphate_c  (cytosol)
   Genes: Solyc09g091420.4.1

42. apyrase, EC 3.6.1.5
   GDP + H2O_c => GMP + Orthophosphate_c  (cytosol)
   Genes: Solyc08g016010.3.1 or Solyc12g096560.2.1 or Solyc09g092400.2.1 or Solyc12g098540.2.1 or Solyc02g032550.3.1 or Solyc12g096560.2.1 or Solyc08g016010.3.1 or Solyc02g081980.3.1 or Solyc09g092400.2.1 or Solyc12g098540.2.1 or Solyc02g032550.3.1

43. apyrase, EC 3.6.1.5
   GTP_c + H2O_c => GDP + Orthophosphate_c  (cytosol)
   Genes: Solyc08g016010.3.1 or Solyc12g096560.2.1 or Solyc09g092400.2.1 or Solyc12g098540.2.1 or Solyc02g032550.3.1 or Solyc12g096560.2.1 or Solyc08g016010.3.1 or Solyc02g081980.3.1 or Solyc09g092400.2.1 or Solyc12g098540.2.1 or Solyc02g032550.3.1

44. apyrase, EC 3.6.1.5
   ITP + H2O_c => IDP + Orthophosphate_c  (cytosol)
   Genes: Solyc08g016010.3.1 or Solyc12g096560.2.1 or Solyc09g092400.2.1 or Solyc12g098540.2.1 or Solyc02g032550.3.1 or Solyc12g096560.2.1 or Solyc08g016010.3.1 or Solyc02g081980.3.1 or Solyc09g092400.2.1 or Solyc12g098540.2.1 or Solyc02g032550.3.1

45. apyrase, EC 3.6.1.5
   IDP + H2O_c => IMP + Orthophosphate_c  (cytosol)
   Genes: Solyc08g016010.3.1 or Solyc12g096560.2.1 or Solyc09g092400.2.1 or Solyc12g098540.2.1 or Solyc02g032550.3.1 or Solyc12g096560.2.1 or Solyc08g016010.3.1 or Solyc02g081980.3.1 or Solyc09g092400.2.1 or Solyc12g098540.2.1 or Solyc02g032550.3.1

46. (S)(+)-Allantoin amidohydrolase, EC 3.5.2.5
   (S)(+)-Allantoin + H2O_c => Allantoate  (cytosol)
   Genes: Solyc02g078400.3.1

47. sulfate adenylyltransferase 3 / ATP-sulfurylase 3 (APS3), EC 2.7.7.4
   ATP_c + Sulfate_c => Pyrophosphate_c + Adenylyl sulfate  (cytosol)
   Genes: Solyc09g082860.3.1 or Solyc03g005260.3.1 or Solyc03g005250.4.1 or Solyc09g082860.3.1 or Solyc03g005260.3.1 or Solyc03g005250.4.1

48. ribonucleoside-diphosphate reductase small chain, putative / ribonucleotide reductase, putative, EC 1.17.4.1
   GDP + Thioredoxin => dGDP + Oxidized thioredoxin + H2O_c  (cytosol)
   Genes: Solyc04g051350.3.1 or Solyc04g012060.3.1 or Solyc01g080210.3.1 or Solyc02g094160.1.1 or Solyc02g094160.1.1 or Solyc01g080210.3.1

49. phosphoribosylaminoimidazole carboxylase family protein / AIR carboxylase family protein, EC 4.1.1.21
   1-(5-Phospho-D-ribosyl)-5-amino-4-imidazolecarboxylate <=> Aminoimidazole ribotide + CO2_c  (cytosol)
   Genes: Solyc11g006340.2.1

50. 2,3-biphosphoglycerate-independent phosphoglycerate mutase family protein / phosphoglyceromutase family protein, EC 4.1.1.-
   5-Amino-4-imidazole carboxylate => 5-Aminoimidazole + CO2_c  (cytosol)
   Genes: Solyc06g005370.3.1

Subsystem: Purine metabolism